Molybdopterin biosynthesis in Leptospira jelokensis

Class: Cofactor biosynthesis. Proteins placed by automatic annotation (unreviewed entries).

Member: molybdopterin molybdotransferase (EC 2.10.1.1). Genes: EHQ62_01095 (A0A4Z1A8M9)
  adenylyl-molybdopterin + molybdate = Mo-molybdopterin + AMP + H(+) [RHEA:35047]
Member: cyclic pyranopterin monophosphate synthase (EC 4.6.1.17); molybdopterin adenylyltransferase (EC 2.7.7.75). Genes: EHQ62_01100 (A0A4Z0ZXX5)
  (8S)-3',8-cyclo-7,8-dihydroguanosine 5'-triphosphate = cyclic pyranopterin phosphate + diphosphate [RHEA:49580]
  molybdopterin + ATP + H(+) = adenylyl-molybdopterin + diphosphate [RHEA:31331]
